One subsystem of 2742601.4 (emmamglass/ProbioticsAndWomensHealth), a genome-scale metabolic model of Limosilactobacillus portuensis: 3 reactions and 2 genes.
The model file names no subsystems; reactions are grouped by the subsystem or pathway that their identifiers have in BiGG, VMH, KEGG or MetaCyc, so a group may be only a fragment of its pathway.
Gene identifiers with a prefix, such as lpl:lp_0337, appear to be sequence matches in KEGG and can belong to other species.

reaction | equation | compartment | EC | gene rule | PMID
Biotin:CoA ligase (AMP-forming) | BIOT + ATP => Biotinyl-5-AMP + PPi | cytosol | 6.2.1.11, 6.3.4.10, 6.3.4.11 | lpl:lp_0337 | -
Biotinyl-5'-AMP:apo-[carboxylase] ligase (AMP-forming) | Apo-[carboxylase] + Biotinyl-5-AMP <=> Holo-[carboxylase] + AMP + 2 H+ | cytosol | 6.3.4.10, 6.3.4.11, 6.3.4.15 | lpl:lp_0337 | -
7,8-Diaminononanoate:carbon-dioxide cyclo-ligase | 7-8-Diaminononanoate + ATP + CO2 => Dethiobiotin + ADP + Phosphate + 3 H+ | cytosol | 6.3.3.3 | sgl:SG1466 | -

Subsystem: Biotin metabolism